Organism: Naumovozyma castellii. Proteins placed by automatic annotation (unreviewed entries).

Member: phosphatidylethanolamine N-methyltransferase (EC 2.1.1.17). Genes: NCAS0C05650 (NCAS_0C05650, G0VDJ3)
  a 1,2-diacyl-sn-glycero-3-phosphoethanolamine + S-adenosyl-L-methionine = a 1,2-diacyl-sn-glycero-3-phospho-N-methylethanolamine + S-adenosyl-L-homocysteine + H(+) [RHEA:11164]
Member: phosphatidyl-N-methylethanolamine N-methyltransferase (EC 2.1.1.71). Genes: NCAS0A12330 (NCAS_0A12330, G0V8J2)
  a 1,2-diacyl-sn-glycero-3-phospho-N,N-dimethylethanolamine + S-adenosyl-L-methionine = a 1,2-diacyl-sn-glycero-3-phosphocholine + S-adenosyl-L-homocysteine + H(+) [RHEA:32739]
  a 1,2-diacyl-sn-glycero-3-phospho-N-methylethanolamine + S-adenosyl-L-methionine = a 1,2-diacyl-sn-glycero-3-phospho-N,N-dimethylethanolamine + S-adenosyl-L-homocysteine + H(+) [RHEA:32735]

Pathway: phosphatidylcholine biosynthesis (phospholipid metabolism) in Naumovozyma castellii.
